A KEGG organism pathway
Organism: Limnospira platensis (Prokaryotes > Bacteria > Cyanobacteriota > Limnospira)
Derived from the reference map by orthology, which does not show that the pathway is active here.

[Reactions]
UDP-N-acetyl-alpha-D-glucosamine => UDP-N-acetyl-3-(1-carboxyvinyl)-D-glucosamine. Phosphoenolpyruvate + UDP-N-acetyl-alpha-D-glucosamine <=> UDP-N-acetyl-3-(1-carboxyvinyl)-D-glucosamine + Orthophosphate (R00660, EC 2.5.1.7). Catalysed by UDP-N-acetylglucosamine 1-carboxyvinyltransferase: murA (NIES39_C01770).
UDP-N-acetyl-3-(1-carboxyvinyl)-D-glucosamine => UDP-N-acetylmuramate. UDP-N-acetylmuramate + NAD+ <=> UDP-N-acetyl-3-(1-carboxyvinyl)-D-glucosamine + NADH + H+ (R03191, EC 1.3.1.98). Catalysed by UDP-N-acetylmuramate dehydrogenase: murB (NIES39_C00250).
UDP-N-acetylmuramate => UDP-N-acetylmuramoyl-L-alanine. ATP + UDP-N-acetylmuramate + L-Alanine <=> ADP + Orthophosphate + UDP-N-acetylmuramoyl-L-alanine (R03193, EC 6.3.2.8). Catalysed by UDP-N-acetylmuramate--alanine ligase: murC (NIES39_C00260).
UDP-N-acetylmuramoyl-L-alanine => UDP-N-acetylmuramoyl-L-alanyl-D-glutamate. ATP + UDP-N-acetylmuramoyl-L-alanine + D-Glutamate <=> ADP + Orthophosphate + UDP-N-acetylmuramoyl-L-alanyl-D-glutamate (R02783, EC 6.3.2.9). Catalysed by UDP-N-acetylmuramoylalanine--D-glutamate ligase: murD (NIES39_K04760).
UDP-N-acetylmuramoyl-L-alanyl-gamma-D-glutamyl-L-lysine + D-Alanyl-D-alanine => UDPMurNAc(oyl-L-Ala-D-gamma-Glu-L-Lys-D-Ala-D-Ala). ATP + UDP-N-acetylmuramoyl-L-alanyl-gamma-D-glutamyl-L-lysine + D-Alanyl-D-alanine <=> ADP + Orthophosphate + UDPMurNAc(oyl-L-Ala-D-gamma-Glu-L-Lys-D-Ala-D-Ala) (R04573, EC 6.3.2.10). Catalysed by UDP-N-acetylmuramoyl-tripeptide--D-alanyl-D-alanine ligase: murF (NIES39_C01150).
UDPMurNAc(oyl-L-Ala-D-gamma-Glu-L-Lys-D-Ala-D-Ala) + di-trans,poly-cis-Undecaprenyl phosphate => MurAc(oyl-L-Ala-D-gamma-Glu-L-Lys-D-Ala-D-Ala)-diphospho-undecaprenol. UDPMurNAc(oyl-L-Ala-D-gamma-Glu-L-Lys-D-Ala-D-Ala) + di-trans,poly-cis-Undecaprenyl phosphate <=> UMP + MurAc(oyl-L-Ala-D-gamma-Glu-L-Lys-D-Ala-D-Ala)-diphospho-undecaprenol (R05629, EC 2.7.8.13). Catalysed by phospho-N-acetylmuramoyl-pentapeptide-transferase: mraY (NIES39_A07360).
MurAc(oyl-L-Ala-D-gamma-Glu-L-Lys-D-Ala-D-Ala)-diphospho-undecaprenol => Undecaprenyl-diphospho-N-acetylmuramoyl-(N-acetylglucosamine)-L-alanyl-gamma-D-glutamyl-L-lysyl-D-alanyl-D-alanine. MurAc(oyl-L-Ala-D-gamma-Glu-L-Lys-D-Ala-D-Ala)-diphospho-undecaprenol + UDP-N-acetyl-alpha-D-glucosamine <=> Undecaprenyl-diphospho-N-acetylmuramoyl-(N-acetylglucosamine)-L-alanyl-gamma-D-glutamyl-L-lysyl-D-alanyl-D-alanine + UDP (R05662, EC 2.4.1.227). Catalysed by UDP-N-acetylglucosamine--N-acetylmuramyl-(pentapeptide) pyrophosphoryl-undecaprenol N-acetylglucosamine transferase: murG (NIES39_O01350).
UDP-N-acetylmuramoyl-L-alanyl-D-glutamate => UDP-N-acetylmuramoyl-L-alanyl-gamma-D-glutamyl-meso-2,6-diaminopimelate. ATP + UDP-N-acetylmuramoyl-L-alanyl-D-glutamate + meso-2,6-Diaminoheptanedioate <=> ADP + Orthophosphate + UDP-N-acetylmuramoyl-L-alanyl-gamma-D-glutamyl-meso-2,6-diaminopimelate (R02788, EC 6.3.2.13). Catalysed by UDP-N-acetylmuramoyl-L-alanyl-D-glutamate--2,6-diaminopimelate ligase: murE (NIES39_O04450).
UDP-N-acetylmuramoyl-L-alanyl-gamma-D-glutamyl-meso-2,6-diaminopimelate + D-Alanyl-D-alanine => UDP-N-acetylmuramoyl-L-alanyl-D-glutamyl-6-carboxy-L-lysyl-D-alanyl-D-alanine. ATP + UDP-N-acetylmuramoyl-L-alanyl-gamma-D-glutamyl-meso-2,6-diaminopimelate + D-Alanyl-D-alanine <=> ADP + Orthophosphate + UDP-N-acetylmuramoyl-L-alanyl-D-glutamyl-6-carboxy-L-lysyl-D-alanyl-D-alanine (R04617, EC 6.3.2.10). Catalysed by UDP-N-acetylmuramoyl-tripeptide--D-alanyl-D-alanine ligase: murF.
UDP-N-acetylmuramoyl-L-alanyl-D-glutamyl-6-carboxy-L-lysyl-D-alanyl-D-alanine + di-trans,poly-cis-Undecaprenyl phosphate => Undecaprenyl-diphospho-N-acetylmuramoyl-L-alanyl-D-glutamyl-meso-2,6-diaminopimeloyl-D-alanyl-D-alanine. UDP-N-acetylmuramoyl-L-alanyl-D-glutamyl-6-carboxy-L-lysyl-D-alanyl-D-alanine + di-trans,poly-cis-Undecaprenyl phosphate <=> UMP + Undecaprenyl-diphospho-N-acetylmuramoyl-L-alanyl-D-glutamyl-meso-2,6-diaminopimeloyl-D-alanyl-D-alanine (R05630, EC 2.7.8.13). Catalysed by phospho-N-acetylmuramoyl-pentapeptide-transferase: mraY.
Undecaprenyl-diphospho-N-acetylmuramoyl-L-alanyl-D-glutamyl-meso-2,6-diaminopimeloyl-D-alanyl-D-alanine => Undecaprenyl-diphospho-N-acetylmuramoyl-(N-acetylglucosamine)-L-alanyl-D-glutamyl-meso-2,6-diaminopimeloyl-D-alanyl-D-alanine. Undecaprenyl-diphospho-N-acetylmuramoyl-L-alanyl-D-glutamyl-meso-2,6-diaminopimeloyl-D-alanyl-D-alanine + UDP-N-acetyl-alpha-D-glucosamine <=> Undecaprenyl-diphospho-N-acetylmuramoyl-(N-acetylglucosamine)-L-alanyl-D-glutamyl-meso-2,6-diaminopimeloyl-D-alanyl-D-alanine + UDP (R05032, EC 2.4.1.227). Catalysed by UDP-N-acetylglucosamine--N-acetylmuramyl-(pentapeptide) pyrophosphoryl-undecaprenol N-acetylglucosamine transferase: murG.
UDP-N-acetyl-3-(1-carboxyvinyl)-D-glucosamine => UDP-N-acetylmuramate. UDP-N-acetylmuramate + NADP+ <=> UDP-N-acetyl-3-(1-carboxyvinyl)-D-glucosamine + NADPH + H+ (R03192, EC 1.3.1.98). Catalysed by UDP-N-acetylmuramate dehydrogenase: murB.
D-Alanine <=> D-Alanyl-D-alanine. ATP + 2 D-Alanine <=> ADP + Orthophosphate + D-Alanyl-D-alanine (R01150, EC 6.3.2.4). Catalysed by D-alanine-D-alanine ligase: NIES39_A05590.
trans,trans-Farnesyl diphosphate => di-trans,poly-cis-Undecaprenyl diphosphate. trans,trans-Farnesyl diphosphate + 8 Isopentenyl diphosphate <=> di-trans,poly-cis-Undecaprenyl diphosphate + 8 Diphosphate (R06447, EC 2.5.1.31). Catalysed by undecaprenyl diphosphate synthase: uppS (NIES39_D00210).
di-trans,poly-cis-Undecaprenyl diphosphate => di-trans,poly-cis-Undecaprenyl phosphate. di-trans,poly-cis-Undecaprenyl diphosphate + H2O <=> di-trans,poly-cis-Undecaprenyl phosphate + Orthophosphate (R05627, EC 3.6.1.27). Catalysed by undecaprenyl-diphosphatase: NIES39_O06720.

[Other genes on the map]
NIES39_C02130: penicillin-binding protein [K05366; EC 2.4.99.28, 3.4.16.4]
NIES39_J06010: penicillin-binding protein [K05366; EC 2.4.99.28, 3.4.16.4]
NIES39_H00870: penicillin-binding protein [K05367; EC 2.4.99.28]
NIES39_A08020: penicillin-binding protein [K05515; EC 3.4.16.4]
NIES39_C01330: penicillin-binding protein [K05515; EC 3.4.16.4]
NIES39_A05140: penicillin-binding protein [K03587; EC 3.4.16.4]
NIES39_A04860: probable D-alanyl-D-alanine carboxypeptidase [K07259; EC 3.4.16.4, 3.4.21.-]
NIES39_J01590: putative carboxypeptidase [K07260; EC 3.4.17.14]

[Compounds on the reference map, across all species]
UDP-N-acetyl-alpha-D-glucosamine; D-Alanine; trans,trans-Farnesyl diphosphate; UDP-N-acetylmuramoyl-L-alanyl-D-glutamate; D-Alanyl-D-alanine; UDP-N-acetylmuramate; UDP-N-acetylmuramoyl-L-alanine; di-trans,poly-cis-Undecaprenyl diphosphate; UDP-N-acetyl-3-(1-carboxyvinyl)-D-glucosamine; UDPMurNAc(oyl-L-Ala-D-gamma-Glu-L-Lys-D-Ala-D-Ala); MurAc(oyl-L-Ala-D-gamma-Glu-L-Lys-D-Ala-D-Ala)-diphospho-undecaprenol; UDP-N-acetylmuramoyl-L-alanyl-gamma-D-glutamyl-meso-2,6-diaminopimelate; UDP-N-acetylmuramoyl-L-alanyl-D-glutamyl-6-carboxy-L-lysyl-D-alanyl-D-alanine; UDP-N-acetylmuramoyl-L-alanyl-gamma-D-glutamyl-L-lysine; Undecaprenyl-diphospho-N-acetylmuramoyl-(N-acetylglucosamine)-L-alanyl-gamma-D-glutamyl-L-lysyl-D-alanyl-D-alanine; Undecaprenyl-diphospho-N-acetylmuramoyl-(N-acetylglucosamine)-L-alanyl-D-isoglutaminyl-L-lysyl-D-alanyl-D-alanine; Undecaprenyl-diphospho-N-acetylmuramoyl-(N-acetylglucosamine)-L-alanyl-D-isoglutaminyl-L-lysyl-(glycyl)5-D-alanyl-D-alanine; Crosslinked peptidoglycan; Undecaprenyl-diphospho-N-acetylmuramoyl-L-alanyl-D-glutamyl-meso-2,6-diaminopimeloyl-D-alanyl-D-alanine; Undecaprenyl-diphospho-N-acetylmuramoyl-(N-acetylglucosamine)-L-alanyl-D-glutamyl-meso-2,6-diaminopimeloyl-D-alanyl-D-alanine; Undecaprenyl-diphospho-N-acetylmuramoyl-(N-acetylglucosamine)-L-alanyl-D-isoglutaminyl-L-lysyl-(glycyl)-D-alanyl-D-alanine; Undecaprenyl-diphospho-N-acetylmuramoyl-(N-acetylglucosamine)-L-alanyl-D-isoglutaminyl-L-lysyl-(glycyl)3-D-alanyl-D-alanine; Undecaprenyl-diphospho-N-acetylmuramoyl-(N-acetylglucosamine)-L-alanyl-gamma-D-glutamyl-L-lysyl-(L-alanyl-L-alanyl)-D-alanyl-D-alanine; Undecaprenyl-diphospho-N-acetylmuramoyl-(N-acetylglucosamine)-L-alanyl-gamma-D-glutamyl-L-lysyl-(L-alanyl)-D-alanyl-D-alanine; di-trans,poly-cis-Undecaprenyl phosphate; di-trans,poly-cis-Undecaprenol; UDP-N-acetyl-alpha-D-muramoyl-L-alanyl-L-glutamate

The pathway described above: Peptidoglycan biosynthesis - Limnospira platensis
KEGG pathway arp00550
Class: Metabolism > Glycan biosynthesis and metabolism

Peptidoglycan is a macromolecule made of long aminosugar strands cross-linked by short peptides. It forms the cell wall in bacteria surrounding the cytoplasmic membrane. The glycan strands are typically comprised of repeating N-acetylglucosamine (GlcNAc) and N-acetylmuramic acid (MurNAc) disaccharides. Each MurNAc is linked to a peptide of three to five amino acid residues. Disaccharide subunits are first assembled on the cytoplasmic side of the bacterial membrane on a polyisoprenoid anchor (lipid I and II). Polymerization of disaccharide subunits by transglycosylases and cross-linking of glycan strands by transpeptidases occur on the other side of the membrane. Bacterial cell wall biosynthesis inhibitors form a major class of antibiotics.

[Related pathways]
D-Amino acid metabolism; Amino sugar and nucleotide sugar metabolism; Terpenoid backbone biosynthesis
